L-alanine degradation via transaminase pathway in Dendrothele bispora CBS 962.96

Class: Amino-acid degradation. Proteins placed by automatic annotation (unreviewed entries).

Other members. Genes: K435DRAFT_817091 (A0A4S8MLM4)
